A KEGG organism pathway
Organism: Mycolicibacterium crocinum (Prokaryotes > Bacteria > Actinomycetota > Mycolicibacterium)
Projected from a reference pathway through KEGG orthologs, so not all of it need apply to this organism.

Genes
- MI149_14685: anthranilate synthase component I [K01657; EC 4.1.3.27]
- MI149_18885: 3-deoxy-7-phosphoheptulonate synthase class II [K01626; EC 2.5.1.54]
- MI149_23485: response regulator [K07667]
- MI149_07195: glutamate decarboxylase [K01580; EC 4.1.1.15]
- MI149_11425: APC family permease [K20265]
- MI149_21370: ABC transporter substrate-binding protein [K02055]
- MI149_01070: ABC transporter substrate-binding protein [K02055]
- MI149_21380: ABC transporter permease [K02053]
- MI149_01080: ABC transporter permease subunit [K02053]
- MI149_21375: ABC transporter permease [K02054]
- MI149_01075: ABC transporter permease subunit [K02054]
- MI149_21365: ABC transporter ATP-binding protein [K02052]
- MI149_01085: ABC transporter ATP-binding protein [K02052]
- MI149_18355: branched-chain amino acid ABC transporter substrate-binding protein [K01999]
- MI149_10870: ABC transporter substrate-binding protein [K01999]
- MI149_18350: branched-chain amino acid ABC transporter permease [K01997]
- MI149_18345: branched-chain amino acid ABC transporter permease [K01998]
- MI149_18340: ABC transporter ATP-binding protein [K01995]
- MI149_18335: ABC transporter ATP-binding protein [K01996]
- MI149_17260: N-acyl homoserine lactonase family protein [K13075; EC 3.1.1.81]
- MI149_18930: long-chain fatty acid--CoA ligase [K01897; EC 6.2.1.3]
- MI149_12890: long-chain fatty acid--CoA ligase [K01897; EC 6.2.1.3]
- crp (MI149_26905): cAMP-activated global transcriptional regulator CRP [K10914]
- MI149_01090: Crp/Fnr family transcriptional regulator [K10914]
- ribD (MI149_13920): bifunctional diaminohydroxyphosphoribosylaminopyrimidine deaminase/5-amino-6-(5-phosphoribosylamino)uracil reductase RibD [K11752; EC 3.5.4.26, 1.1.1.193]
- MI149_17265: ABC transporter substrate-binding protein [K02035]
- MI149_19650: ABC transporter substrate-binding protein [K02035]
- MI149_24590: ABC transporter substrate-binding protein [K02035]
- MI149_13285: ABC transporter substrate-binding protein [K02035]
- MI149_19655: ABC transporter permease [K02033]
- MI149_17275: ABC transporter permease [K02033]
- MI149_17280: ABC transporter permease [K02034]
- MI149_19660: ABC transporter permease [K02034]
- MI149_17285: ABC transporter ATP-binding protein [K02031]
- MI149_19665: ABC transporter ATP-binding protein [K02031]
- yidC (MI149_29205): membrane protein insertase YidC [K03217]
- secE (MI149_05385): preprotein translocase subunit SecE [K03073]
- secG (MI149_14040): preprotein translocase subunit SecG [K03075]
- secY (MI149_06055): preprotein translocase subunit SecY [K03076]
- yajC (MI149_13270): preprotein translocase subunit YajC [K03210]
- secA2 (MI149_17140): accessory Sec system translocase SecA2 [K03070; EC 7.4.2.8]
- secA (MI149_08585): preprotein translocase subunit SecA [K03070; EC 7.4.2.8]
- ftsY (MI149_11195): signal recognition particle-docking protein FtsY [K03110]
- ffh (MI149_11215): signal recognition particle protein [K03106; EC 3.6.5.4]

Name of this pathway: Quorum sensing - Mycolicibacterium crocinum
KEGG pathway mcro02024
Class: Cellular Processes > Cellular community - prokaryotes

Quorum sensing (QS) is a regulatory system that allows bacteria to share information about cell density and adjust gene expression accordingly. All QS bacteria produce and release chemical signal molecules called autoinducers (AIs) that increase in concentration as a function of cell density. The most commonly studied AIs belong to one of the following three categories: acylated homoserine lactones, also referred to as AI-1, used by Gram-negative bacteria; peptide signals, used by Gram-positive bacteria; and AI-2, used by both Gram-negative and Gram-positive bacteria. QS can be divided into at least 4 steps: production of AIs by the bacterial cell; release of AIs, either actively or passively, into the surrounding environment; recognition of AIs by specific receptors; and leading to changes in gene regulation once they exceed a threshold concentration. The processes controlled by QS include virulence, competence, conjugation, antibiotic production, motility, sporulation, and biofilm formation.
